XMP biosynthesis via salvage pathway in [Clostridium] hylemonae DSM 15053

Class: Purine metabolism. Proteins placed by automatic annotation (unreviewed entries).

Sub-pathway: XMP from xanthine
Step 1 of 1: xanthine phosphoribosyltransferase (EC 2.4.2.22). Genes: xpt (CLOHYLEM_05189, C0BZE9)
  XMP + diphosphate = xanthine + 5-phospho-alpha-D-ribose 1-diphosphate [RHEA:10800]
